# UBA7
Organism: Homo sapiens
Evidence: text mining, prediction, high-throughput screens or automatic expansion of pathway diagrams; not curated as such by hand
Identifier: P41226
Protein name: Ubiquitin-like modifier-activating enzyme 7

Text-mined or predicted regulation:
1. Transcription factors without a cited paper, each regulates transcription of UBA7: ETS1, GATA2, MITF, TAL1 [PAZAR, DoRothEA confidence D]